Organism: Lysobacter concretionis Ko07 = DSM 16239. Proteins placed by automatic annotation (unreviewed entries).

Sub-pathway: D-ribose 5-phosphate from beta-D-ribopyranose
Step 2 of 2: ribokinase (EC 2.7.1.15). Genes: rbsK (N792_10025, A0A0A0EQN2)
  D-ribose + ATP = D-ribose 5-phosphate + ADP + H(+) [RHEA:13697]

Pathway: D-ribose degradation (carbohydrate metabolism) in Lysobacter concretionis Ko07 = DSM 16239.
